RNA polymerase in Candidatus Velamenicoccus archaeovorus LiM

Genome GCF_004102945.1 (Other_Bacteria); 6 of 16 orthologous groups present.

- RpoA, DNA-directed RNA polymerase, alpha subunit/40 kD subunit (COG0202): BU251_RS03170 (WP_128699453.1, 330 aa)
- RpoB, DNA-directed RNA polymerase, beta subunit/140 kD subunit (COG0085): BU251_RS03000 (WP_128699421.1, 1133 aa)
- RpoC, DNA-directed RNA polymerase, beta' subunit/160 kD subunit (COG0086): BU251_RS03005 (WP_128699422.1, 1362 aa)
- RpoD, DNA-directed RNA polymerase, sigma subunit (sigma70/sigma32) (COG0568): BU251_RS03915 (WP_128699588.1, 518 aa), BU251_RS04500 (WP_128699701.1, 272 aa)
- RpoE, DNA-directed RNA polymerase specialized sigma subunit, sigma24 family (COG1595): BU251_RS01430 (WP_128699126.1, 198 aa), BU251_RS07505 (WP_128700502.1, 185 aa), BU251_RS08815 (WP_128700817.1, 190 aa), BU251_RS09115 (WP_128700873.1, 190 aa)
- RpoZ, DNA-directed RNA polymerase, subunit K/omega (COG1758): BU251_RS09310 (WP_128700905.1, 70 aa)
Not found in this genome: RpoE (COG3343), RpoEps (COG5503), RpoF (COG1460), RpoN (COG1508), FliA (COG1191), RPB5 (COG2012), RPB7 (COG1095), RPB9 (COG1594), RPB11 (COG1761), RPC10 (COG1996)
